Glutamate degradation

Organism: Ficus carica
Source: Plant Reactome R-FCR-1119458; GO: GABA shunt (GO:0006540)

Inferred computationally, by protein orthology, from the curated rice pathway; names of forms and residue numbers follow that pathway's proteins.

Part of: Amino acid catabolism

Steps in order:

1. Formation of GABA
Reaction: L-Glu -> CO2 + GABA
Compartment: cytosol
Catalysed by: GAD, glutamate decarboxylase activity (EC 4.1.1.15)
Where:
  L-Glu = L-glutamate(1-)
  GABA = gamma-aminobutyric acid zwitterion
  GAD = any of FCD_00031427, Homologues of Glutamate decarboxylase
  Homologues of Glutamate decarboxylase = any of FCD_00025966, FCD_00025967
Followed by: step 2

2. Formation of succinic semialdehyde
Reaction: GABA + PYR -> L-Ala + SUCCSA
Compartment: mitochondrial matrix
Catalysed by: FCD_00016740 [mitochondrion], 4-aminobutyrate:pyruvate transaminase activity (EC 2.6.1.96)
Where:
  PYR = pyruvate
  L-Ala = L-alanine zwitterion
  SUCCSA = 4-oxobutanoate

Participating genes (4): FCD_00016740, FCD_00025966, FCD_00025967, FCD_00031427